Organism: Rheinheimera mesophila. Proteins placed by automatic annotation (unreviewed entries).

Member: chorismate lyase (EC 4.1.3.40). Genes: ubiC (EIK76_07345, A0A3P3QRM6)
  chorismate = 4-hydroxybenzoate + pyruvate [RHEA:16505]
Member: 4-hydroxybenzoate polyprenyltransferase (EC 2.5.1.39). Genes: ubiA (EIK76_07340, A0A3P3QRF6)
  all-trans-octaprenyl diphosphate + 4-hydroxybenzoate = 4-hydroxy-3-(all-trans-octaprenyl)benzoate + diphosphate [RHEA:27782]
Member: 2-methoxy-6-polyprenyl-1,4-benzoquinol methylase (EC 2.1.1.201); demethylmenaquinone methyltransferase (EC 2.1.1.163). Genes: ubiE (EIK76_16420, A0A3P3QCG8)
  a 2-methoxy-6-(all-trans-polyprenyl)benzene-1,4-diol + S-adenosyl-L-methionine = a 5-methoxy-2-methyl-3-(all-trans-polyprenyl)benzene-1,4-diol + S-adenosyl-L-homocysteine + H(+) [RHEA:28286]
  a 2-demethylmenaquinol + S-adenosyl-L-methionine = a menaquinol + S-adenosyl-L-homocysteine + H(+) [RHEA:42640]
Member: 4-hydroxy-3-polyprenylbenzoate decarboxylase (EC 4.1.1.98). Genes: ubiD (EIK76_16025, A0A3P3QE57)
  a 4-hydroxy-3-(all-trans-polyprenyl)benzoate + H(+) = a 2-(all-trans-polyprenyl)phenol + CO2 [RHEA:41680]
Member: 3-demethylubiquinol 3-O-methyltransferase (EC 2.1.1.64); 2-polyprenyl-6-hydroxyphenol methylase (EC 2.1.1.222). Genes: ubiG (EIK76_01390, A0A3P3QQH1)
  a 3-demethylubiquinol + S-adenosyl-L-methionine = a ubiquinol + S-adenosyl-L-homocysteine + H(+) [RHEA:44380]
  a 3-(all-trans-polyprenyl)benzene-1,2-diol + S-adenosyl-L-methionine = a 2-methoxy-6-(all-trans-polyprenyl)phenol + S-adenosyl-L-homocysteine + H(+) [RHEA:31411]
Other members. Genes: ubiB (EIK76_16410, A0A3P3QC57), ubiJ (EIK76_16415, A0A3P3QER7), ubiK (EIK76_11770, A0A3P3QGD9), EIK76_04220 (A0A3P3QPV8), EIK76_04225 (A0A3P3QQ34), EIK76_05415 (A0A3P3QQH9)

Pathway: ubiquinone biosynthesis (cofactor biosynthesis) in Rheinheimera mesophila.
